Organism: Phytohabitans rumicis. Proteins placed by automatic annotation (unreviewed entries).

Sub-pathway: L-threonine from L-aspartate
Step 1 of 5: aspartate kinase (EC 2.7.2.4). Genes: Prum_044430 (A0A6V8L7K5)
  L-aspartate + ATP = 4-phospho-L-aspartate + ADP [RHEA:23776]
Step 2 of 5: aspartate-semialdehyde dehydrogenase (EC 1.2.1.11). Genes: asd_1 (Prum_044440, A0A6V8L0E1), asd_2 (Prum_083140, A0A6V8LBU6)
  L-aspartate 4-semialdehyde + phosphate + NADP(+) = 4-phospho-L-aspartate + NADPH + H(+) [RHEA:24284]
Step 3 of 5: homoserine dehydrogenase (EC 1.1.1.3). Genes: Prum_030290 (A0A6V8L5S5)
  L-homoserine + NAD(+) = L-aspartate 4-semialdehyde + NADH + H(+) [RHEA:15757]
  L-homoserine + NADP(+) = L-aspartate 4-semialdehyde + NADPH + H(+) [RHEA:15761]
Step 4 of 5: homoserine kinase (EC 2.7.1.39). Genes: thrB (Prum_030190, A0A6V8L5R6)
  L-homoserine + ATP = O-phospho-L-homoserine + ADP + H(+) [RHEA:13985]
Step 5 of 5: threonine synthase (EC 4.2.3.1). Genes: Prum_030280 (A0A6V8L5I4)
  O-phospho-L-homoserine + H2O = L-threonine + phosphate [RHEA:10840]

Pathway: L-threonine biosynthesis (amino-acid biosynthesis) in Phytohabitans rumicis.
